A KEGG organism pathway
Organism: Campylobacter californiensis (Prokaryotes > Bacteria > Campylobacterota > Campylobacter)
The steps and any description are KEGG's general ones. This genome's genes are matched to them by orthology.

Genes:
* CCAL_0505: aspartate racemase [K01779; EC 5.1.1.13]

This pathway is Nonribosomal peptide structures - Campylobacter californiensis.
KEGG pathway ccaq01054
Class: Metabolism > Metabolism of terpenoids and polyketides
